Nitrate reduction (assimilation) in Shinella fusca

Class: Nitrogen metabolism. Proteins placed by automatic annotation (unreviewed entries).

Other members. Genes: HNQ66_003396 (A0A7W8DVN9)
